Glutathione biosynthesis in Legionella beliardensis

Class: Sulfur metabolism. Proteins placed by automatic annotation (unreviewed entries).

Sub-pathway: glutathione from L-cysteine and L-glutamate
Step 2 of 2: glutathione synthase (EC 6.3.2.3). Genes: gshB (NCTC13315_02150, A0A378I348)
  gamma-L-glutamyl-L-cysteine + glycine + ATP = glutathione + ADP + phosphate + H(+) [RHEA:13557]
